Organism: Aethionema arabicum
Source: PlantRegMap
Method: promoter motif matches that lie in conserved elements or pass the FunTFBS conservation filter

Targets with a functional binding site (FunTFBS) (34):
AA228G00003, AA159G00004, AA21G00205, AA49G00048, AA87G00392, AA118G00054, AA32G00537, AA29G00257, AA26G00652, AA8G00050, AA32G00605, AA36G00039, AA39G00147, AA87G00240, AA18G00149, AA10G00153, AA57G00333, AA32G00995, AA19G00202, AA19G00457, AA26G00653, AA26G00761, AA10G00048, AA19G00463, AA61G00001,
AA32G01067, AA30G00030, AA32G00482, AA136G00006, AA61G00522, AA60G00044, AA31G00792, AA746G00001, AA19G00216

Targets with a motif in a conserved element (265):
AA100G00008, AA102G00003, AA102G00290, AA109G00019, AA10G00047, AA10G00098, AA10G00154, AA10G00224, AA10G00246, AA10G00290, AA10G00291, AA10G00483, AA114G00009, AA118G00055, AA11G00017, AA11G00030, AA11G00144, AA122G00003, AA123G00049, AA123G00070, AA123G00079, AA123G00158, AA12G00012, AA131G00008, AA131G00052,
AA135G00002, AA136G00010, AA13G00060, AA147G00001, AA14G00021, AA14G00037, AA15G00135, AA15G00314, AA172G00004, AA178G00002, AA17G00031, AA17G00107, AA182G00001, AA18G00069, AA198G00003, AA19G00033, AA19G00121, AA19G00229, AA19G00235, AA19G00236, AA19G00272, AA19G00453, AA1G00110, AA1G00114, AA1G00115,
AA209G00005, AA20G00103, AA21G00057, AA21G00111, AA21G00112, AA21G00168, AA21G00249, AA21G00278, AA21G00282, AA21G00296, AA21G00317, AA21G00360, AA21G00383, AA21G00459, AA21G00461, AA21G00471, AA21G00475, AA21G00560, AA21G00562, AA228G00004, AA24G00001, AA251G00002, AA25G00086, AA25G00119, AA25G00138,
AA25G00143, AA268G00004, AA26G00001, AA26G00052, AA26G00199, AA26G00213, AA26G00262, AA26G00386, AA26G00409, AA26G00427, AA26G00477, AA26G00576, AA26G00593, AA26G00716, AA26G00771, AA26G00803, AA279G00002, AA27G00195, AA27G00217, AA29G00108, AA29G00199, AA29G00220, AA2G00215, AA30G00065, AA30G00095,
AA30G00130, AA30G00191, AA31G00002, AA31G00048, AA31G00072, AA31G00077, AA31G00097, AA31G00098, AA31G00153, AA31G00341, AA31G00468, AA31G00506, AA31G00601, AA31G00707, AA31G00740, AA31G00796, AA31G00861, AA32G00010, AA32G00022, AA32G00096, AA32G00128, AA32G00236, AA32G00266, AA32G00295, AA32G00310,
AA32G00345, AA32G00358, AA32G00368, AA32G00451, AA32G00526, AA32G00553, AA32G00631, AA32G00814, AA32G00815, AA32G00816, AA32G00817, AA32G00818, AA32G00819, AA32G00929, AA32G01170, AA32G01195, AA32G01197, AA33G00293, AA34G00038, AA35G00076, AA36G00063, AA37G00042, AA385G00002, AA38G00029, AA38G00090,
AA39G00070, AA39G00071, AA39G00077, AA39G00102, AA39G00115, AA39G00162, AA39G00221, AA39G00235, AA39G00379, AA39G00397, AA39G00647, AA39G00649, AA39G00780, AA39G00809, AA3G00039, AA3G00062, AA40G00205, AA40G00206, AA40G00438, AA40G00446, AA40G00495, AA43G00039, AA44G00291, AA44G00364, AA44G00407,
AA44G00415, AA44G00418, AA44G00435, AA44G00451, AA44G00488, AA44G00489, AA44G00553, AA44G00587, AA44G00588, AA44G00589, AA44G00603, AA44G00605, AA44G00676, AA45G00033, AA4G00142, AA4G00163, AA4G00252, AA50G00024, AA53G00218, AA53G00300, AA53G00388, AA53G00541, AA53G00692, AA53G00734, AA53G00735,
AA53G00761, AA53G00939, AA53G01107, AA53G01108, AA53G01157, AA53G01361, AA53G01373, AA53G01403, AA54G00106, AA54G00121, AA54G00194, AA54G00347, AA55G00030, AA57G00012, AA57G00016, AA57G00193, AA57G00323, AA57G00446, AA5G00078, AA5G00092, AA5G00124, AA5G00209, AA60G00043, AA60G00185, AA60G00207,
AA61G00109, AA61G00130, AA61G00152, AA61G00200, AA61G00398, AA61G00436, AA61G00456, AA61G00661, AA65G00006, AA65G00242, AA65G00257, AA67G00004, AA688G00001, AA69G00018, AA6G00320, AA751G00002, AA77G00007, AA77G00010, AA78G00006, AA79G00014, AA83G00008, AA87G00006, AA87G00009, AA87G00074, AA87G00100,
AA87G00168, AA87G00403, AA8G00008, AA90G00033, AA93G00205, AA96G00021, AA96G00032, AA97G00002, AA97G00027, AA9G00063, AA9G00085, AA9G00128, AA9G00129, AA9G00145, AA9G00147

Regulon: AA31G00169 targets
